Galactose metabolism in Metabacillus lacus

Class: Carbohydrate metabolism. Proteins placed by automatic annotation (unreviewed entries).

Member: galactokinase (EC 2.7.1.6). Genes: galK (GJU40_03080, A0A7X2IWZ7)
  alpha-D-galactose + ATP = alpha-D-galactose 1-phosphate + ADP + H(+) [RHEA:13553]
Member: UDP-glucose--hexose-1-phosphate uridylyltransferase (EC 2.7.7.12). Genes: galT (GJU40_03070, A0A7X2LYQ5)
  alpha-D-galactose 1-phosphate + UDP-alpha-D-glucose = alpha-D-glucose 1-phosphate + UDP-alpha-D-galactose [RHEA:13989]
Member: UDP-glucose 4-epimerase (EC 5.1.3.2). Genes: galE (GJU40_03075, A0A7X2LXW6)
  UDP-alpha-D-glucose = UDP-alpha-D-galactose [RHEA:22168]
